BDNF-TrkB signaling
Organism: Canis familiaris. WikiPathways WP3676.
This pathway was inferred from Homo sapiens pathway WP3676.gpml (WP3676_r139783) with a 95.0% conversion rate.
Classified as: signaling pathway; neuron; brain-derived neurotrophic factor signaling pathway

Brain-derived neurotrophic factor (BDNF) is an important neurotrophin for the regulation of synaptic activity. BDNF-TrkB signaling, TrkB being the receptor of BDNF, is involved in transcription, translation, and trafficking of proteins in the various stages of synaptic development and evidence indicates that it also plays a significant role in synaptic plasticity, the ability of synapses to strengthen or weaken over time. Synaptic plasticity has been associated with learning and memory development. These functions are carried out through three pathways: mitogen-activated protein kinase (MAPK), phospholipase CG (PLC/PLCG), and phosphatidylinositol 3-kinase (PI3K). Pi3K and MAPK have crucial roles in the protein translation and transport caused by synaptic activity. PLCG regulates intracellular levels of Ca²⁺, which drives gene transcription through cyclic AMP. Evidence strongly indicates that abnormal levels of BDNF leads to significant developmental and neurodegenerative diseases by disrupting neural development and function. An understanding of how the BDNF-TrkB pathway regulates synaptic activity and plasticity is essential to an understanding of how we can effectively treat genetic disruptions of this pathway that lead to terrible neurodevelopmental diseases.

Proteins on this pathway have targeted assays available via the CPTAC Assay Portal.

How the pathway is wired (the order is not curated; it follows the arrows of the diagram):
1. DLG4 [endoplasmic reticulum] leads to DLG4 [golgi apparatus] (promoted by AKT1)
2. DLG4 [golgi apparatus] + cAMP leads to DLG4:NTRK2 complex (promoted by NTRK2)
3. DLG4:NTRK2 complex leads to NTRK2:NMDAR:DLG4 complex (dashed line)
4. BDNF leads to NTRK2 (dashed line)
5. NTRK2 leads to SHC1:SOS1:GRB2:GAB2:GAB1 complex
6. NTRK2 leads to PLCG1
7. SHC1:SOS1:GRB2:GAB2:GAB1 complex leads to (NRAS, KRAS, HRAS)
8. (NRAS, KRAS, HRAS) leads to BRAF
9. (NRAS, KRAS, HRAS) leads to PIK3CG
10. BRAF leads to MAP2K1
11. MAP2K1 leads to MAPK1
12. MAPK1 leads to MKNK1
13. MAPK1 leads to RPS6KA1
14. MKNK1 leads to EIF4EBP1 (dashed line)
15. EIF4EBP1 -> (ARC, HOMER1, EEF2K, BDNF) (transcription/translation)
16. RPS6KA1 leads to CREB1
17. CREB1 -> (ARC, HOMER1, EEF2K, BDNF) (transcription/translation)
18. PIK3CG leads to AKT1
19. AKT1 inhibits TSC1:TSC2 complex
20. TSC1:TSC2 complex inhibits RHEB
21. RHEB leads to MTOR
22. MTOR leads to EIF4EBP1
23. MTOR leads to RPS6KB1
24. PLCG1 leads to DAG
25. PLCG1 leads to IP3
26. DAG leads to PKC
27. PKC leads to TRPC6:TRPC3 complex
28. TRPC6:TRPC3 complex leads to Ca²⁺
29. Ca²⁺ leads to BDNF (dashed line)
30. Ca²⁺ leads to ADCY1
31. ADCY1 leads to cAMP
32. cAMP leads to CREB1
33. IP3 leads to endoplasmic reticulum
34. endoplasmic reticulum leads to Ca²⁺

Members (32): EIF4EBP1, MAP2K1, DLG4, TSC1, CREB1, SHC1, SOS1, TRPC6, GRB2, NRAS, TSC2, BDNF, RHEB, PLCG1, RPS6KB1, ARC, GAB2, PIK3CG, AKT1, HOMER1, BRAF, MAPK1, EEF2K, RPS6KA1, MTOR, GAB1, MKNK1, TRPC3, NTRK2, ADCY1, KRAS, HRAS

Compounds: DAG (Wikidata Q161466), cAMP (CHEBI:17489), Ca²⁺ (CHEBI:29108), IP3 (Chemspider 388562)

Diagram labels: Synapse; Golgi; (and transport of other synaptic proteins); Neuron
Notes on components:
- DAG: diacylglycerol
- IP3: Inositol 1, 4, 5- triphosphate
- PKC: protein kinase C
References:
- Yoshii A et al. (2010) Postsynaptic BDNF-TrkB signaling in synapse maturation, plasticity, and disease. Dev Neurobiol. PMID 20186705